Organism: Solanum lycopersicum
Source: MapMan bin assignment (PLAZA 5.0)

Channel component (6):
- ACI19 (ACI19 protein)
- LOC101253979 (calcium uniporter protein 1, mitochondrial-like)
- LOC101266343 (calcium uniporter protein 6, mitochondrial)
- LOC109119707 (calcium uniporter protein 3, mitochondrial-like)
- Solyc02g089850.3
- Solyc04g079910.4

Regulator component MICU (2):
LOC101249219, LOC101268399

MapMan bin: Solute transport > channels > MCU calcium uniporter complex
Identifier: 24.3.15
Parent bin: Solute transport > channels
Child terms with annotated genes: Solute transport > channels > MCU calcium uniporter complex > channel component MCU (6); Solute transport > channels > MCU calcium uniporter complex > regulator component MICU (2)
